Pathway: Linoleic acid metabolism - Frankliniella occidentalis (western flower thrips)
KEGG pathway foc00591
Organism: Frankliniella occidentalis (western flower thrips) (Eukaryotes > Animals > Insects > other Insecta)
Derived from the reference map by orthology, which does not show that the pathway is active here.
Class: Metabolism > Lipid metabolism

[Reactions]
* Phosphatidylcholine => Linoleate. Phosphatidylcholine + H2O <=> 1-Acyl-sn-glycero-3-phosphocholine + Linoleate (R07064, EC 3.1.1.4). Catalysed by secretory phospholipase A2: 113201824, 113206414, GXIVsPLA2 (113209274), 113209362, GIIIspla2 (113210539); calcium-independent phospholipase A2: 113202565, 113205497.
